MapMan bin: Chromatin organisation > nucleosome remodeling > other chromatin remodeling activities > Rad5/16-like group > chromatin remodeling factor (Ris1)
Species: Lotus japonicus
Database: MapMan bin assignment (PLAZA 5.0)
Identifier: 12.4.8.3.3
Parent bin: Chromatin organisation > nucleosome remodeling > other chromatin remodeling activities > Rad5/16-like group

Genes assigned to this bin (3):
- Lj4g0004929
- Lj6g0019255
- Lj5g0024109
